Pathway: Pinene, camphor and geraniol degradation - Actinacidiphila reveromycinica
KEGG pathway arev00907
Organism: Actinacidiphila reveromycinica (Prokaryotes > Bacteria > Actinomycetota > Actinacidiphila)
Derived from the reference map by orthology, which does not show that the pathway is active here.
Class: Metabolism > Metabolism of terpenoids and polyketides

[Reactions]
- 3-Hydroxy-3-(4-methylpent-3-en-1-yl)glutaryl-CoA => 7-Methyl-3-oxo-6-octenoyl-CoA. 3-Hydroxy-3-(4-methylpent-3-en-1-yl)glutaryl-CoA <=> 7-Methyl-3-oxo-6-octenoyl-CoA + Acetate (R08090, EC 4.1.3.4). Catalysed by hydroxymethylglutaryl-CoA lyase: RVR_3319.
- 7-Methyl-3-oxo-6-octenoyl-CoA => 5-Methylhex-4-enoyl-CoA. 7-Methyl-3-oxo-6-octenoyl-CoA + CoA <=> 5-Methylhex-4-enoyl-CoA + Acetyl-CoA (R08091, EC 2.3.1.16). Catalysed by acetyl-CoA acyltransferase: RVR_7949.
- (2E)-5-Methylhexa-2,4-dienoyl-CoA => 3-Hydroxy-5-methylhex-4-enoyl-CoA. (2E)-5-Methylhexa-2,4-dienoyl-CoA + H2O <=> 3-Hydroxy-5-methylhex-4-enoyl-CoA (R08093, EC 4.2.1.17). Catalysed by enoyl-CoA hydratase: RVR_7286; 3-hydroxyacyl-CoA dehydrogenase / enoyl-CoA hydratase / 3-hydroxybutyryl-CoA epimerase: RVR_9135.
- 3-Hydroxy-5-methylhex-4-enoyl-CoA => 5-Methyl-3-oxo-4-hexenoyl-CoA. 3-Hydroxy-5-methylhex-4-enoyl-CoA + NAD+ <=> 5-Methyl-3-oxo-4-hexenoyl-CoA + NADH + H+ (R08094, EC 1.1.1.35). Catalysed by 3-hydroxyacyl-CoA dehydrogenase / enoyl-CoA hydratase / 3-hydroxybutyryl-CoA epimerase: RVR_9135.
- 5-Methyl-3-oxo-4-hexenoyl-CoA => 3-Methylcrotonyl-CoA. 5-Methyl-3-oxo-4-hexenoyl-CoA + CoA <=> 3-Methylcrotonyl-CoA + Acetyl-CoA (R08095, EC 2.3.1.16). Catalysed by acetyl-CoA acyltransferase: RVR_7949.
- cis-2-Methyl-5-isopropylhexa-2,5-dienoyl-CoA => 3-Hydroxy-2,6-dimethyl-5-methylene-heptanoyl-CoA. cis-2-Methyl-5-isopropylhexa-2,5-dienoyl-CoA + H2O <=> 3-Hydroxy-2,6-dimethyl-5-methylene-heptanoyl-CoA (R06411, EC 4.2.1.17). Catalysed by enoyl-CoA hydratase: RVR_7286; 3-hydroxyacyl-CoA dehydrogenase / enoyl-CoA hydratase / 3-hydroxybutyryl-CoA epimerase: RVR_9135.
- trans-2-Methyl-5-isopropylhexa-2,5-dienoyl-CoA => 3-Hydroxy-2,6-dimethyl-5-methylene-heptanoyl-CoA. trans-2-Methyl-5-isopropylhexa-2,5-dienoyl-CoA + H2O <=> 3-Hydroxy-2,6-dimethyl-5-methylene-heptanoyl-CoA (R06412, EC 4.2.1.17). Catalysed by enoyl-CoA hydratase: RVR_7286; 3-hydroxyacyl-CoA dehydrogenase / enoyl-CoA hydratase / 3-hydroxybutyryl-CoA epimerase: RVR_9135.
